folate cycle metabolic pathway
Heterocephalus glaber, Rat Genome Database Pathway Ontology annotations

The folate cycle metabolic pathway sums up the uptake and transport of folates, the processing and interconversion reactions of folate compounds. The folate cycle and the folate mediate one-carbon transfer pathways are part of folate metabolism.

Identifier: PW:0001207
Parent terms: part of folate metabolic pathway
Child terms with annotated genes: altered folate cycle metabolic pathway (8)
Evidence codes: ISO sequence orthology

Genes annotated directly (24):
- Aldh1l1 (aldehyde dehydrogenase 1 family member L1): ISO PMID:22353665
- Amt (aminomethyltransferase): ISO PMID:20645850
- Dhfr (dihydrofolate reductase): ISO PMID:22108709
- Dld (dihydrolipoamide dehydrogenase): ISO PMID:20645850
- Dmgdh (dimethylglycine dehydrogenase): ISO PMID:20645850
- Folr1 (folate receptor alpha): ISO PMID:22108709
- Fpgs (folylpolyglutamate synthase): ISO PMID:16859665
- Gcsh (glycine cleavage system protein H): ISO PMID:20645850
- Ggh (gamma-glutamyl hydrolase): ISO PMID:16859665
- Gldc (glycine decarboxylase): ISO PMID:20645850
- LOC101721569 (folate receptor gamma): ISO PMID:22108709
- Mthfd1 (methylenetetrahydrofolate dehydrogenase, cyclohydrolase and formyltetrahydrofolate synthetase 1): ISO PMID:22108709
- Mthfd1l (methylenetetrahydrofolate dehydrogenase (NADP+ dependent) 1 like): ISO PMID:22108709
- Mthfd2 (methylenetetrahydrofolate dehydrogenase (NADP+ dependent) 2, methenyltetrahydrofolate cyclohydrolase): ISO PMID:20645850
- Mthfd2l (methylenetetrahydrofolate dehydrogenase (NADP+ dependent) 2 like): ISO PMID:22108709
- Mthfr (methylenetetrahydrofolate reductase): ISO PMID:22108709
- Mtr (5-methyltetrahydrofolate-homocysteine methyltransferase): ISO PMID:22108709
- Mtrr (5-methyltetrahydrofolate-homocysteine methyltransferase reductase): ISO PMID:22108709
- Sardh (sarcosine dehydrogenase): ISO PMID:20645850
- Shmt1 (serine hydroxymethyltransferase 1): ISO PMID:22108709
- Shmt2 (serine hydroxymethyltransferase 2): ISO PMID:20645850
- Slc19a1 (solute carrier family 19 member 1): ISO PMID:20814827
- Slc25a32 (solute carrier family 25 member 32): ISO PMID:22332074
- Slc46a1 (solute carrier family 46 member 1): ISO PMID:20814827
